One subsystem of EMBL GEMs Chlamydia suis, a genome-scale metabolic model of Chlamydia suis: 21 reactions and 3 genes.
The model file names no subsystems; reactions are grouped by the subsystem or pathway that their identifiers have in BiGG, VMH, KEGG or MetaCyc, so a group may be only a fragment of its pathway.

reaction | equation | compartment | EC | gene rule | PMID
Acetaldehyde reversible transport | Acetaldehyde [extracellular space] ⇌ Acetaldehyde [cytosol] | several | - | none (spontaneous) | -
Acetate reversible transport via proton symport | Acetate [extracellular space] + H+ [extracellular space] ⇌ Acetate [cytosol] + H+ [cytosol] | several | - | - | -
2 oxoglutarate reversible transport via symport | 2-Oxoglutarate [extracellular space] + H+ [extracellular space] ⇌ 2-Oxoglutarate [cytosol] + H+ [cytosol] | several | - | WP_080132922.1 | -
L alanine reversible transport via proton symport | L-Alanine [extracellular space] + H+ [extracellular space] ⇌ L-Alanine [cytosol] + H+ [cytosol] | several | - | WP_080126653.1 | -
Alanine-Sodium symporter | L-Alanine [extracellular space] + Sodium [extracellular space] → L-Alanine [cytosol] + Sodium [cytosol] | several | - | WP_080126653.1 | -
Benzoate transport (diffusion) | Benzoate [extracellular space] ⇌ Benzoate [cytosol] | several | - | none (spontaneous) | -
CO2 transporter via diffusion | CO2 [extracellular space] ⇌ CO2 [cytosol] | several | - | none (spontaneous) | -
Glycolate transport via proton symport, reversible | Glycolate [extracellular space] + H+ [extracellular space] ⇌ Glycolate [cytosol] + H+ [cytosol] | several | - | - | -
Glycine reversible transport via proton symport | Glycine [extracellular space] + H+ [extracellular space] ⇌ Glycine [cytosol] + H+ [cytosol] | several | - | WP_080126653.1 | -
H2O transport via diffusion | H2O [extracellular space] ⇌ H2O [cytosol] | several | - | none (spontaneous) | -
H2St | Hydrogen sulfide [extracellular space] ⇌ Hydrogen sulfide [cytosol] | several | - | none (spontaneous) | -
HCO3 NAt | Sodium [extracellular space] + Bicarbonate [extracellular space] ⇌ Bicarbonate [cytosol] + Sodium [cytosol] | several | - | - | -
Indole transport via proton symport, reversible | H+ [extracellular space] + Indole [extracellular space] ⇌ H+ [cytosol] + Indole [cytosol] | several | - | - | -
L methionine reversible transport via proton symport | H+ [extracellular space] + L-Methionine [extracellular space] ⇌ H+ [cytosol] + L-Methionine [cytosol] | several | - | - | -
Ammonia reversible transport | Ammonium [extracellular space] ⇌ Ammonium [cytosol] | several | - | none (spontaneous) | -
O2 transport  diffusion | O2 [extracellular space] ⇌ O2 [cytosol] | several | - | none (spontaneous) | -
Phosphate reversible transport via symport | H+ [extracellular space] + Phosphate [extracellular space] ⇌ H+ [cytosol] + Phosphate [cytosol] | several | - | WP_080121654.1 | -
Succinate transport via proton symport | H+ [extracellular space] + Succinate [extracellular space] ⇌ H+ [cytosol] + Succinate [cytosol] | several | - | WP_080132922.1 | -
Thiamine transport in via proton symport | H+ [extracellular space] + Thiamin [extracellular space] → H+ [cytosol] + Thiamin [cytosol] | several | - | - | -
L-threonine  via sodium symport | Sodium [extracellular space] + L-Threonine [extracellular space] → Sodium [cytosol] + L-Threonine [cytosol] | several | - | - | -
Xanthine reversible transport | Xanthine [extracellular space] ⇌ Xanthine [cytosol] | several | - | - | -

Subsystem: Transport, extracellular